Organism: Oleidesulfovibrio alaskensis G20, genome GCF_000012665.1 (Thermodesulfobacteriota); 2 of 4 orthologous groups of one pathway present.

- SerA, Phosphoglycerate dehydrogenase (COG0111; EC 1.1.1.95): DDE_RS16935 (WP_011369352.1, 305 aa)
- GlyA, Glycine/serine hydroxymethyltransferase (COG0112; EC 2.1.2.1): DDE_RS11210 (WP_011368298.1, 412 aa)
Not found in this genome: SerC (COG1932), SerB (COG0560)

Pathway or system: Serine biosynthesis.
